Organism: Okibacterium fritillariae. Proteins placed by automatic annotation (unreviewed entries).

Sub-pathway: AMP from IMP
Step 1 of 2: adenylosuccinate synthase (EC 6.3.4.4). Genes: purA (SAMN06309945_2668, A0A1T5KYG0)
  IMP + L-aspartate + GTP = N(6)-(1,2-dicarboxyethyl)-AMP + GDP + phosphate + 2 H(+) [RHEA:15753]

Pathway: AMP biosynthesis via de novo pathway (purine metabolism) in Okibacterium fritillariae.
